AMP biosynthesis via de novo pathway in Clostridium combesii

Class: Purine metabolism. Proteins placed by automatic annotation (unreviewed entries).

Sub-pathway: AMP from IMP
Step 1 of 2: adenylosuccinate synthase (EC 6.3.4.4). Genes: purA (CS538_13250, A0A2G7HE33)
  IMP + L-aspartate + GTP = N(6)-(1,2-dicarboxyethyl)-AMP + GDP + phosphate + 2 H(+) [RHEA:15753]
Step 2 of 2: adenylosuccinate lyase (EC 4.3.2.2). Genes: CS538_16715 (A0A2G7H6T4)
  (2S)-2-[5-amino-1-(5-phospho-beta-D-ribosyl)imidazole-4-carboxamido]succinate = 5-amino-1-(5-phospho-beta-D-ribosyl)imidazole-4-carboxamide + fumarate [RHEA:23920]
  N(6)-(1,2-dicarboxyethyl)-AMP = fumarate + AMP [RHEA:16853]
